Organism: Psychroflexus aurantiacus. Proteins placed by automatic annotation (unreviewed entries).

Sub-pathway: (S)-3-hydroxy-3-methylglutaryl-CoA from (R)-mevalonate
Step 1 of 1: hydroxymethylglutaryl-CoA reductase (EC 1.1.1.88). Genes: G3567_09720 (A0A6B3R309)
  (R)-mevalonate + 2 NAD(+) + CoA = (3S)-3-hydroxy-3-methylglutaryl-CoA + 2 NADH + 2 H(+) [RHEA:14833]

Pathway: (R)-mevalonate degradation (metabolic intermediate metabolism) in Psychroflexus aurantiacus.
